Trehalose biosynthesis in Microbacterium esteraromaticum

Class: Glycan biosynthesis. Proteins placed by automatic annotation (unreviewed entries).

Member: trehalose-phosphatase (EC 3.1.3.12). Genes: FM104_08180 (A0A1R4JMU9)
  alpha,alpha-trehalose 6-phosphate + H2O = alpha,alpha-trehalose + phosphate [RHEA:23420]
